Organism: Grimontia marina. Proteins placed by automatic annotation (unreviewed entries).

Sub-pathway: D-glyceraldehyde 3-phosphate and glycerone phosphate from D-glucose
Step 2 of 4: glucose-6-phosphate isomerase (EC 5.3.1.9). Genes: pgi (GMA8713_03354, A0A128FE14)
  alpha-D-glucose 6-phosphate = beta-D-fructose 6-phosphate [RHEA:11816]
Step 3 of 4: 6-phosphofructokinase (EC 2.7.1.11). Genes: pfkA (GMA8713_01287, A0A128F1Q0)
  beta-D-fructose 6-phosphate + ATP = beta-D-fructose 1,6-bisphosphate + ADP + H(+) [RHEA:16109]
Step 4 of 4: fructose-bisphosphate aldolase (EC 4.1.2.13). Genes: fbaA_1 (GMA8713_00722, A0A128EW29), fda (GMA8713_00968, A0A128EY44)
  beta-D-fructose 1,6-bisphosphate = D-glyceraldehyde 3-phosphate + dihydroxyacetone phosphate [RHEA:14729]

Sub-pathway: D-glyceraldehyde 3-phosphate from glycerone phosphate
Step 1 of 1: triose-phosphate isomerase (EC 5.3.1.1). Genes: tpiA (GMA8713_01294, A0A128F090)
  D-glyceraldehyde 3-phosphate = dihydroxyacetone phosphate [RHEA:18585]

Sub-pathway: pyruvate from D-glyceraldehyde 3-phosphate
Step 2 of 5: phosphoglycerate kinase (EC 2.7.2.3). Genes: pgk (GMA8713_00723, A0A128EXS3)
  (2R)-3-phosphoglycerate + ATP = (2R)-3-phospho-glyceroyl phosphate + ADP [RHEA:14801]
Step 3 of 5: phosphoglycerate mutase (2,3-diphosphoglycerate-dependent) (EC 5.4.2.11); phosphoglycerate mutase (2,3-diphosphoglycerate-independent) (EC 5.4.2.12). Genes: gpmI (GMA8713_01282, A0A128F1S0)
  (2R)-2-phosphoglycerate = (2R)-3-phosphoglycerate [RHEA:15901]
Step 4 of 5: phosphopyruvate hydratase (EC 4.2.1.11). Genes: eno (GMA8713_00674, A0A128EVU7)
  (2R)-2-phosphoglycerate = phosphoenolpyruvate + H2O [RHEA:10164]
Step 5 of 5: pyruvate kinase (EC 2.7.1.40). Genes: pykA (GMA8713_01170, A0A128EZ85), pykF (GMA8713_02653, A0A128FA40)
  pyruvate + ATP = phosphoenolpyruvate + ADP + H(+) [RHEA:18157]

Pathway: glycolysis (carbohydrate degradation) in Grimontia marina.
